One subsystem of EMBL GEMs Gracilibacillus halophilus YIM C55 5, a genome-scale metabolic model of Gracilibacillus halophilus YIM C55 5: 61 reactions and 1 gene.
The model file names no subsystems; reactions are grouped by the subsystem or pathway that their identifiers have in BiGG, VMH, KEGG or MetaCyc, so a group may be only a fragment of its pathway.

1. 23cAMP transport via diffusion (extracellular to periplasm)
   2',3'-Cyclic AMP [extracellular space] <=> 2',3'-Cyclic AMP [periplasm]

2. 23cCMP transport via diffusion (extracellular to periplasm)
   2',3'-Cyclic CMP [extracellular space] <=> 2',3'-Cyclic CMP [periplasm]

3. 23cGMP transport via diffusion (extracellular to periplasm)
   2',3'-Cyclic GMP [extracellular space] <=> 2',3'-Cyclic GMP [periplasm]

4. 23cUMP transport via diffusion (extracellular to periplasm)
   2',3'-Cyclic UMP [extracellular space] <=> 2',3'-Cyclic UMP [periplasm]

5. LalaDgluMdap (tripeptide) transport via diffusion (extracellular to periplasm)
   L-alanine-D-glutamate-meso-2,6-diaminoheptanedioate [extracellular space] <=> L-alanine-D-glutamate-meso-2,6-diaminoheptanedioate [periplasm]

6. Acetate transport via diffusion (extracellular to periplasm)
   Acetate [extracellular space] <=> Acetate [periplasm]
   Genes: WP_003473637.1

7. GlcNAc-anhMurNAc transport via diffusion (extracellular to periplasm)
   N-Acetyl-D-glucosamine(anhydrous)N-Acetylmuramic acid [extracellular space] <=> N-Acetyl-D-glucosamine(anhydrous)N-Acetylmuramic acid [periplasm]

8. L-arginine transport via diffusion (extracellular to periplasm)
   L-Arginine [extracellular space] <=> L-Arginine [periplasm]

9. Butanesulfonate transport via diffusion (extracellular to periplasm)
   Butanesulfonate [extracellular space] <=> Butanesulfonate [periplasm]
   Genes: WP_003473637.1

10. Butyrate transport via diffusion (extracellular to periplasm)
   Butyrate (n-C4:0) [extracellular space] <=> Butyrate (n-C4:0) [periplasm]
   Genes: WP_003473637.1

11. Calcium (Ca+2) transport via diffusion (extracellular to periplasm), EC 3.6.3.8
   Calcium [extracellular space] <=> Calcium [periplasm]
   Genes: WP_003473637.1

12. Cadmium (Cd+2) transport via diffusion (extracellular to periplasm)
   Cadmium [extracellular space] <=> Cadmium [periplasm]
   Genes: WP_003473637.1

13. Chloride (Cl-1) transport via diffusion (extracellular to periplasm)
   Chloride [extracellular space] <=> Chloride [periplasm]
   Genes: WP_003473637.1

14. CO2 transport via diffusion (extracellular to periplasm)
   CO2 [extracellular space] <=> CO2 [periplasm]
   Genes: WP_003473637.1

15. Cobalt (Co+2) transport via diffusion (extracellular to periplasm)
   Co2+ [extracellular space] <=> Co2+ [periplasm]
   Genes: WP_003473637.1

16. Copper (Cu+2) transport via diffusion (extracellular to periplasm)
   Cu2+ [extracellular space] <=> Cu2+ [periplasm]
   Genes: WP_003473637.1

17. L-cysteine transport via diffusion (extracellular to periplasm)
   L-Cysteine [extracellular space] <=> L-Cysteine [periplasm]

18. DAMP transport via diffusion (extracellular to periplasm)
   DAMP [extracellular space] <=> DAMP [periplasm]

19. DCMP transport via diffusion (extracellular to periplasm)
   DCMP [extracellular space] <=> DCMP [periplasm]

20. Ethanesulfonate transport via diffusion (extracellular to periplasm)
   Ethanesulfonate [extracellular space] <=> Ethanesulfonate [periplasm]
   Genes: WP_003473637.1

21. Ethanol transport via diffusion (extracellular to periplasm)
   Ethanol [extracellular space] <=> Ethanol [periplasm]
   Genes: WP_003473637.1

22. Iron (II) transport via diffusion (extracellular to periplasm)
   Fe2+ [extracellular space] <=> Fe2+ [periplasm]
   Genes: WP_003473637.1

23. Iron (III) transport via diffusion (extracellular to periplasm)
   Fe3+ [extracellular space] <=> Fe3+ [periplasm]
   Genes: WP_003473637.1

24. Formate transport via diffusion (extracellular to periplasm)
   Formate [extracellular space] <=> Formate [periplasm]
   Genes: WP_003473637.1

25. D-fructuronate transport via diffusion (extracellular)
   D-Fructuronate [extracellular space] <=> D-Fructuronate [periplasm]

26. Glucose transport via diffusion (extracellular to periplasm)
   D-Glucose [extracellular space] <=> D-Glucose [periplasm]

27. D-glucuronat transport via diffusion (extracellular to periplasm)
   D-Glucuronate [extracellular space] <=> D-Glucuronate [periplasm]
   Genes: WP_003473637.1

28. Glycerol transport via diffusion (extracellular to periplasm)
   Glycerol [extracellular space] <=> Glycerol [periplasm]
   Genes: WP_003473637.1

29. Guanosine transport via diffusion (extracellular to periplasm)
   Guanosine [extracellular space] <=> Guanosine [periplasm]

30. H2O transport via diffusion (extracellular to periplasm)
   H2O [extracellular space] <=> H2O [periplasm]
   Genes: WP_003473637.1 (can also be spontaneous)

31. Hydrogen transport via diffusion (extracellular to periplasm)
   H2 [extracellular space] <=> H2 [periplasm]
   Genes: WP_003473637.1

32. Proton transport via diffusion (extracellular to periplasm)
   H+ [extracellular space] <=> H+ [periplasm]
   Genes: WP_003473637.1

33. Hexanoate transport via diffusion (extracellular to periplasm)
   Hexanoate (n-C6:0) [extracellular space] <=> Hexanoate (n-C6:0) [periplasm]

34. Hypoxanthine transport via diffusion (extracellular to periplasm)
   Hypoxanthine [extracellular space] <=> Hypoxanthine [periplasm]
   Genes: WP_003473637.1

35. L-isoleucine transport via diffusion (extracellular to periplasm)
   L-Isoleucine [extracellular space] <=> L-Isoleucine [periplasm]
   Genes: WP_003473637.1

36. Isethionate transport via diffusion (extracellular to periplasm)
   Isethionic acid [extracellular space] <=> Isethionic acid [periplasm]
   Genes: WP_003473637.1

37. Potassium transport via diffusion (extracellular to periplasm)
   Potassium [extracellular space] <=> Potassium [periplasm]
   Genes: WP_003473637.1

38. L-leucine transport via diffusion (extracellular to periplasm)
   L-Leucine [extracellular space] <=> L-Leucine [periplasm]
   Genes: WP_003473637.1

39. Methanol transport via diffusion (extracellular to periplasm)
   Methanol [extracellular space] <=> Methanol [periplasm]
   Genes: WP_003473637.1

40. Magnesium (Mg+2) transport via diffusion (extracellular to periplasm)
   Magnesium [extracellular space] <=> Magnesium [periplasm]
   Genes: WP_003473637.1

41. Mannitol transport via diffusion (extracellular to periplasm)
   D-Mannitol [extracellular space] <=> D-Mannitol [periplasm]

42. Manganese (Mn+2) transport via diffusion (extracellular to periplasm)
   Mn2+ [extracellular space] <=> Mn2+ [periplasm]
   Genes: WP_003473637.1

43. Methanesulfonate transport via diffusion (extracellular to periplasm)
   Methanesulfonate [extracellular space] <=> Methanesulfonate [periplasm]
   Genes: WP_003473637.1

44. Sodium transport via diffusion (extracellular to periplasm)
   Sodium [extracellular space] <=> Sodium [periplasm]
   Genes: WP_003473637.1

45. Ammonia transport via diffusion (extracellular to periplasm)
   Ammonium [extracellular space] <=> Ammonium [periplasm]
   Genes: WP_003473637.1 (can also be spontaneous)

46. Nickel transport via diffusion (extracellular to periplasm)
   Nickel [extracellular space] <=> Nickel [periplasm]
   Genes: WP_003473637.1

47. Nitrite transport via diffusion (extracellular to periplasm)
   Nitrite [extracellular space] <=> Nitrite [periplasm]
   Genes: WP_003473637.1

48. Nitrate transport via diffusion (extracellular to periplasm)
   Nitrate [extracellular space] <=> Nitrate [periplasm]
   Genes: WP_003473637.1

49. Phosphate transport via diffusion (extracellular to periplasm)
   Phosphate [extracellular space] <=> Phosphate [periplasm]
   Genes: WP_003473637.1

50. Pantothenate transport via diffusion (extracellular to periplasm)
   (R)-Pantothenate [extracellular space] <=> (R)-Pantothenate [periplasm]

51. Propionate transport via diffusion
   Propionate (n-C3:0) [extracellular space] <=> Propionate (n-C3:0) [periplasm]
   Genes: WP_003473637.1

52. Pyruvate transport via diffusion (extracellular to periplasm)
   Pyruvate [extracellular space] <=> Pyruvate [periplasm]
   Genes: WP_003473637.1

53. Ribose transport via diffusion (extracellular to periplasm)
   D-Ribose [extracellular space] <=> D-Ribose [periplasm]

54. Sulfate transport via diffusion (extracellular to periplasm)
   Sulfate [extracellular space] <=> Sulfate [periplasm]
   Genes: WP_003473637.1

55. Sulfoaceate transport via diffusion (extracellular to periplasm)
   Sulfoacetate [extracellular space] <=> Sulfoacetate [periplasm]
   Genes: WP_003473637.1

56. D-tartrate transport via diffusion (extracellular to periplasm)
   D-tartrate [extracellular space] <=> D-tartrate [periplasm]

57. Taurine transport via diffusion (extracellular to periplasm)
   Taurine [extracellular space] <=> Taurine [periplasm]
   Genes: WP_003473637.1

58. UMP transport via diffusion (extracellular to periplasm)
   UMP [extracellular space] <=> UMP [periplasm]

59. L-valine transport via diffusion (extracellular to periplasm)
   L-Valine [extracellular space] <=> L-Valine [periplasm]
   Genes: WP_003473637.1

60. L-xylulose transport via diffusion (extracellular to periplasm)
   L-Xylulose [extracellular space] <=> L-Xylulose [periplasm]

61. Zinc (Zn+2) transport via diffusion (extracellular to periplasm)
   Zinc [extracellular space] <=> Zinc [periplasm]
   Genes: WP_003473637.1

Subsystem: Transport, Outer Membrane Porin